GMP biosynthesis in Pseudolactococcus insecticola

Class: Purine metabolism. Proteins placed by automatic annotation (unreviewed entries).

Sub-pathway: GMP from XMP (L-Gln route)
Step 1 of 1: GMP synthase (glutamine-hydrolyzing) (EC 6.3.5.2). Genes: guaA (Hs20B_11780, A0A6A0B5V7)
  XMP + L-glutamine + ATP + H2O = GMP + L-glutamate + AMP + diphosphate + 2 H(+) [RHEA:11680]
